Heme O biosynthesis in Chromobacterium sinusclupearum

Class: Porphyrin-containing compound metabolism. Proteins placed by automatic annotation (unreviewed entries).

Sub-pathway: heme O from protoheme
Step 1 of 1: heme o synthase (EC 2.5.1.141). Genes: ctaB (C2134_17205, A0A2K4MKH2), ctaB (C2134_06235, A0A2K4MRF1)
  heme b + (2E,6E)-farnesyl diphosphate + H2O = Fe(II)-heme o + diphosphate [RHEA:28070]
